Phenylalanine metabolism - Neodiprion pinetum (white pine sawfly)
KEGG pathway npt00360
Organism: Neodiprion pinetum (white pine sawfly) (Eukaryotes > Animals > Insects > Hymenoptera)
Projected from a reference pathway through KEGG orthologs, so not all of it need apply to this organism.
Class: Metabolism > Amino acid metabolism

Reactions:
- Phenylpyruvate <=> L-Phenylalanine. L-Phenylalanine + 2-Oxoglutarate <=> Phenylpyruvate + L-Glutamate (R00694, EC 2.6.1.1, 2.6.1.5). Catalysed by tyrosine aminotransferase: Tat (124211857); aspartate aminotransferase, cytoplasmic: Got1 (124217121); aspartate aminotransferase, mitochondrial: Got2 (124211638), 124218568, 124219370.
- Phenylpyruvate => 2-Hydroxyphenylacetate. Phenylpyruvate + Oxygen <=> 2-Hydroxyphenylacetate + CO2 (R01372, EC 1.13.11.27). Catalysed by 4-hydroxyphenylpyruvate dioxygenase: Hpd (124219680).
- Phenylacetaldehyde <=> Phenylacetic acid. Phenylacetaldehyde + NAD+ + H2O <=> Phenylacetic acid + NADH + H+ (R02536, EC 1.2.1.5). Catalysed by aldehyde dehydrogenase (NAD(P)+): Aldh-III (124210828).
- Phenylacetaldehyde <=> Phenylacetic acid. Phenylacetaldehyde + NADP+ + H2O <=> Phenylacetic acid + NADPH + H+ (R02537, EC 1.2.1.5). Catalysed by aldehyde dehydrogenase (NAD(P)+): Aldh-III.
- L-Phenylalanine => Phenethylamine. L-Phenylalanine <=> Phenethylamine + CO2 (R00699, EC 4.1.1.28). Catalysed by aromatic-L-amino-acid/L-tryptophan decarboxylase: 124211562, Ddc (124213449).
- Phenethylamine <=> Phenylacetaldehyde. Phenethylamine + Oxygen + H2O <=> Phenylacetaldehyde + Ammonia + Hydrogen peroxide (R02613, EC 1.4.3.4). Catalysed by monoamine oxidase: 124213342.
- L-Phenylalanine => L-Tyrosine. Tetrahydrobiopterin + L-Phenylalanine + Oxygen <=> Dihydrobiopterin + L-Tyrosine + H2O (R01795, EC 1.14.16.1). Catalysed by phenylalanine-4-hydroxylase: Hn (124211090).

Compounds on the reference map, across all species:
Pyruvate; Acetyl-CoA; Succinate; L-Phenylalanine; L-Tyrosine; Acetaldehyde; Succinyl-CoA; Fumarate; Phenylpyruvate; trans-Cinnamate; Benzoyl-CoA; Phenylacetyl-CoA; 2-Hydroxy-2,4-pentadienoate; Phenylacetaldehyde; 4-Hydroxyphenylacetate; 3-(2-Hydroxyphenyl)propanoate; trans-2-Hydroxycinnamate; alpha-Oxo-benzeneacetic acid; 3-Oxoadipyl-CoA; D-Phenylalanine; 2-Phenylacetamide; 2-Hydroxy-3-phenylpropenoate; N-Acetyl-L-phenylalanine; 4-Hydroxy-2-oxopentanoate; 3-(2,3-Dihydroxyphenyl)propanoate; Phenylacetylglutamine; 2-Hydroxy-6-oxonona-2,4-diene-1,9-dioate; Phenethylamine; 3-Hydroxyphenylacetate; Phenylacetylglycine; Phenyllactate; Phenylpropanoate; 2-Hydroxyphenylacetate; Phenylethyl alcohol; 2,6-Dihydroxyphenylacetate; Phenylacetic acid; 3-(3-Hydroxyphenyl)propanoic acid; cis-3-(Carboxy-ethyl)-3,5-cyclo-hexadiene-1,2-diol; trans-3-Hydroxycinnamate; cis-3-(3-Carboxyethenyl)-3,5-cyclohexadiene-1,2-diol; trans-2,3-Dihydroxycinnamate; 2-Hydroxy-6-ketononatrienedioate; 5-Carboxy-2-pentenoyl-CoA; (3S)-3-Hydroxyadipyl-CoA; Phenylglyoxylyl-CoA; 3-Oxo-5,6-dehydrosuberyl-CoA; 3-Oxo-5,6-dehydrosuberyl-CoA semialdehyde; 2-Oxepin-2(3H)-ylideneacetyl-CoA; 2-(1,2-Epoxy-1,2-dihydrophenyl)acetyl-CoA

Related pathways:
- Glycolysis / Gluconeogenesis; Citrate cycle (TCA cycle); Tyrosine metabolism; Phenylalanine, tyrosine and tryptophan biosynthesis
